NAD(+) biosynthesis in Leersia perrieri

Class: Cofactor biosynthesis. Proteins placed by automatic annotation (unreviewed entries).

Sub-pathway: NAD(+) from deamido-NAD(+) (L-Gln route)
Step 1 of 1: NAD(+) synthase (glutamine-hydrolyzing) (EC 6.3.5.1). Genes: LPERR07G03790 (A0A0D9WVX7)
  deamido-NAD(+) + L-glutamine + ATP + H2O = L-glutamate + AMP + diphosphate + NAD(+) + H(+) [RHEA:24384]

Sub-pathway: iminoaspartate from L-aspartate (oxidase route)
Step 1 of 1: L-aspartate oxidase (EC 1.4.3.16). Genes: LPERR02G02560 (A0A0D9VBX3)
  L-aspartate + O2 = iminosuccinate + H2O2 [RHEA:25876]

Sub-pathway: nicotinate D-ribonucleotide from nicotinate
Step 1 of 1: nicotinate phosphoribosyltransferase (EC 6.3.4.21). Genes: LPERR03G34300 (A0A0D9W152), LPERR04G09570 (A0A0D9W503)
  5-phospho-alpha-D-ribose 1-diphosphate + nicotinate + ATP + H2O = nicotinate beta-D-ribonucleotide + ADP + phosphate + diphosphate [RHEA:36163]

Sub-pathway: quinolinate from iminoaspartate
Step 1 of 1: quinolinate synthase (EC 2.5.1.72). Genes: LPERR12G08020 (A0A0D9XYP5)
  iminosuccinate + dihydroxyacetone phosphate = quinolinate + phosphate + 2 H2O + H(+) [RHEA:25888]

Not placed at a step:
Other members. Genes: LPERR09G14870 (A0A0D9XGI5)
